Gut microbiome atlas model msp_1692: Cysteine and methionine metabolism
Organism: unclassified Muribaculaceae (metagenomic species pangenome msp_1692)
14 reactions.
The model file names no subsystems; reactions are grouped by the subsystem or pathway that their identifiers have in BiGG, VMH, KEGG or MetaCyc, so a group may be only a fragment of its pathway.

1. S-Adenosyl-L-homocysteine homocysteinylribohydrolase, EC 3.2.2.9
   H2O + S-Adenosyl-homocysteine <=> Adenine + S-Ribosylhomocysteine  (cytosol)

2. Methylthioadenosine methylthioribohydrolase, EC 3.2.2.16, 3.2.2.9
   H2O + 5-Methylthioadenosine <=> Adenine + 5-Methylthio-D-ribose  (cytosol)

3. serine O-acetyltransferase, EC 2.3.1.30
   Acetyl-CoA + L-Serine => CoA + O-Acetyl-L-serine  (cytosol)

4. L-Serine hydro-lyase (deaminating), EC 4.3.1.17
   L-Serine <=> H2O + Dehydroalanine  (cytosol)

5. L-Cysteine L-homocysteine-lyase (deaminating), EC 4.1.99.1, 4.4.1.1, 4.4.1.8
   H2O + L-Cysteine => NH3 + Pyruvate + H2S  (cytosol)

6. L-Cystine Lysteine-lyase (deaminating), EC 4.4.1.1, 4.4.1.8
   H2O + L-Cystine <=> NH3 + Pyruvate + Thiocysteine  (cytosol)

7. L-Cysteine:oxygen oxidoreductase, EC 1.13.11.20
   O2 + L-Cysteine => H+ + 3-Sulfinoalanine  (cytosol)

8. 5-Methyltetrahydrofolate:L-homocysteine S-methyltransferase, EC 2.1.1.13, 2.1.1.14
   5-Methyltetrahydrofolate + Homocysteine => L-Methionine + Tetrahydrofolate  (cytosol)

9. ATP:L-methione S-adenosyltransferase, EC 2.5.1.6
   H2O + ATP + L-Methionine <=> Phosphate + PPi + S-Adenosyl-L-methionine  (cytosol)

10. Acetyl-CoA:L-homoserine O-acetyltransferase, EC 2.3.1.31
   Acetyl-CoA + L-Homoserine => CoA + O-Acetyl-L-homoserine  (cytosol)

11. L-cysteate bisulfite-lyase (deaminating), EC 4.4.1.25
   H2O + L-Cysteate => NH3 + Pyruvate + Sulfite  (cytosol)

12. L-Cysteine:2-oxoglutarate aminotransferase, EC 2.6.1.3, 2.6.1.1
   2-Oxoglutarate + L-Cysteine <=> L-Glutamate + Mercaptopyruvate  (cytosol)

13. L-Cysteate:2-oxoglutarate aminotransferase, EC 2.6.1.1
   2-Oxoglutarate + L-Cysteate <=> L-Glutamate + 3-Sulfopyruvate  (cytosol)

14. 3-Sulfino-L-alanine:2-oxoglutarate aminotransferase, EC 2.6.1.1
   L-Glutamate + 3-Sulfinopyruvate => 2-Oxoglutarate + 3-Sulfinoalanine  (cytosol)